1463165.411 (emmamglass/ProbioticsAndWomensHealth): Propanoate metabolism
Organism: Klebsiella quasipneumoniae
14 reactions and 31 genes.
The model file names no subsystems; reactions are grouped by the subsystem or pathway that their identifiers have in BiGG, VMH, KEGG or MetaCyc, so a group may be only a fragment of its pathway.
Gene identifiers with a prefix, such as kqu:AVR78_25785, appear to be sequence matches in KEGG and can belong to other species.

1. Propane-1,2-Diol Hydro-Lyase, EC 4.2.1.28
   (2S)-propane-1,2-diol => Propanal + H2O  (cytosol)
   Genes: kqu:AVR78_25785 or kox:KOX_01455 or ebu:CUC76_20280 or cck:Ccar_06055

2. Propane-1,3-diol:NAD+ 1-oxidoreductase, EC 1.1.1.1, 1.1.1.202
   NADH + H+ + Propanal <=> Optal + NAD  (cytosol)
   Genes: kqu:AVR78_07580 or yel:LC20_02023 or kqu:AVR78_25835

3. ATP:propanoate phosphotransferase, EC 2.7.2.1, 2.7.2.15
   Propionate + ATP <=> Propionyl phosphate + ADP  (cytosol)
   Genes: kpr:KPR_3203 or kqu:AVR78_22730 or achr:C2U31_11105 or kqu:AVR78_25860

4. PTAALT-RXN, EC 2.3.1.-, 2.3.1.222, 2.3.1.8
   Phosphate + Propionyl-CoA <=> CoA + Propionyl phosphate  (cytosol)
   Genes: kqu:AVR78_25810 or kqu:AVR78_07560 or rtg:NCTC13098_06494 or kqu:AVR78_22735

5. ATP:propanoate adenyltransferase, EC 6.2.1.1, 6.2.1.17
   ATP + Propionate => Propionyladenylate + PPi  (cytosol)
   Genes: kqu:AVR78_06280 or hyb:Q5W_03760

6. Propionyladenylate:Coa Propionyltransferase, EC 6.2.1.1, 6.2.1.17
   CoA + Propionyladenylate <=> AMP + H+ + Propionyl-CoA  (cytosol)
   Genes: kqu:AVR78_06280 or hyb:Q5W_03760

7. 2-Oxobutanoate formate lyase, EC 2.3.1.-, 2.3.1.54
   CoA + 2-Oxobutyrate <=> Formate + Propionyl-CoA  (cytosol)
   Genes: ebu:CUC76_07045 or kqu:AVR78_13480 or ebu:CUC76_06255 or ebu:CUC76_25150 or cbn:CbC4_2142 or psts:E05_10490

8. Propanoate:CoA ligase (ADP-forming), EC 6.2.1.13
   Propionate + ATP + CoA <=> ADP + Phosphate + Propionyl-CoA  (cytosol)
   Genes: dka:DKAM_0846

9. Propane-1,2-diol:NAD+ oxidoreductase, EC 1.1.1.77
   1,2-Propanediol + NAD <=> NADH + H+ + L-Lactaldehyde  (cytosol)
   Genes: kqu:AVR78_25565

10. Glycerone-Phosphate Phosphate-Lyase (Methylglyoxal-Forming), EC 4.2.3.3
   Glycerone-phosphate => Phosphate + 2-Oxopropanal  (cytosol)
   Genes: kpn:KPN_00992

11. R02528, EC 1.1.1.-
   2-Oxopropanal + NADPH + H+ <=> Acetol + NADP  (cytosol)
   Genes: ebu:CUC76_19145

12. 2-Methylisocitrate Dehydratase, EC 4.2.1.99
   cis-2-Methylaconitate + H2O <=> Methylisocitrate  (cytosol)
   Genes: ebu:CUC76_11010

13. (2S,3R)-3-Hydroxybutane-1,2,3-tricarboxylate pyruvate-lyase, EC 4.1.3.30
   Methylisocitrate <=> Pyruvate + Succinate  (cytosol)
   Genes: ato:CIW82_03830

14. 2-Hydroxybutyrate:NAD+ oxidoreductase, EC 1.1.1.27
   2-Hydroxybutyrate + NAD <=> NADH + H+ + 2-Oxobutyrate  (cytosol)
   Genes: ebu:CUC76_02820 or bpar:BN117_4125